beta-Alanine metabolism in Enterobacter wuhouensis
Subsystem of 2529381.3 (emmamglass/ProbioticsAndWomensHealth), a genome-scale metabolic model of Enterobacter wuhouensis. It holds 8 reactions and 12 genes.
The model file names no subsystems; reactions are grouped by the subsystem or pathway that their identifiers have in BiGG, VMH, KEGG or MetaCyc, so a group may be only a fragment of its pathway.
Identifiers like sei:SPC_4090 are KEGG genes, often of other species, which seem to stand in for this genome's matching genes.

- 3-Hydroxypropanoyl-CoA ⇌ Acrylyl-CoA + H2O in the cytosol. 3-Hydroxypropionyl-CoA hydro-lyase (EC 4.2.1.116, 4.2.1.17), encoded by sei:SPC_4090 or dex:HWD60_13890 or ecle:ECNIH2_16265 or ebg:FAI37_18920 or eau:DI57_19555.
- Acrylyl-CoA + FADH2 → FAD + Propionyl-CoA in the cytosol. Propanoyl-Coa:(Acceptor) 2,3-Oxidoreductase (EC 1.3.99.3), encoded by bpt:Bpet0839.
- 1,3-Propanediamine + H2O + O2 → 3-Aminopropanal + NH3 + H2O2 in the cytosol. Primary-Amine Oxidase (EC 1.4.3.21, 1.4.3.22, 1.4.3.6), encoded by eau:DI57_08545.
- H2O + NAD + 3-Aminopropanal ⇌ NADH + 2 H+ + beta-Alanine in the cytosol. 3-aminopropanal:NAD+ oxidoreductase (EC 1.2.1.-, 1.2.1.19, 1.2.1.3), encoded by eclz:LI64_02915.
- 2-Oxoglutarate + beta-Alanine ⇌ L-Glutamate + 3-Oxopropanoate in the cytosol. 3-Aminopropanoate:2-oxoglutarate aminotransferase (EC 2.6.1.19, 2.6.1.55), encoded by eau:DI57_17175.
- ATP + beta-Alanine + Pantoate → PAN + PPi + AMP + 2 H+ in the cytosol. Pantoate:Beta-Alanine Ligase (Amp-Forming) (EC 6.3.2.1), encoded by esh:C1N69_03795.
- L-Aspartate + H+ → beta-Alanine + CO2 in the cytosol. L-Aspartate 1-Carboxy-Lyase (Beta-Alanine-Forming) (EC 4.1.1.11, 4.1.1.15), encoded by yre:HEC60_21850.
- H+ + Malonyl-CoA → CO2 + Acetyl-CoA in the cytosol. Malonyl-CoA Decarboxylase (EC 4.1.1.9), encoded by sme:SMa0151.